# ITGA6_ITGB1
Organism: Danio rerio

Ligands in cell-cell communication lists:
1. lama1: listed by CellChatDB; LAMININ signalling; ecm-receptor; KEGG: mmu04512
2. lama2: listed by CellChatDB; LAMININ signalling; ecm-receptor; KEGG: mmu04512
3. lama3: listed by CellChatDB; LAMININ signalling; ecm-receptor; KEGG: mmu04512
4. lama5: listed by CellChatDB; LAMININ signalling; ecm-receptor; KEGG: mmu04512
5. lamb1a: listed by CellChatDB; LAMININ signalling; ecm-receptor; KEGG: mmu04512
6. lamb1b: listed by CellChatDB; LAMININ signalling; ecm-receptor; KEGG: mmu04512
7. lamb2: listed by CellChatDB; LAMININ signalling; ecm-receptor; KEGG: mmu04512
8. lamc2: listed by CellChatDB; LAMININ signalling; ecm-receptor; KEGG: mmu04512
9. si:ch211-241e1.3: listed by CellChatDB; LAMININ signalling; ecm-receptor; KEGG: mmu04512